Protoheme biosynthesis in Nitrosomonas stercoris

Class: Porphyrin-containing compound metabolism. Proteins placed by automatic annotation (unreviewed entries).

Sub-pathway: protoheme from protoporphyrin-IX
Step 1 of 1: protoporphyrin ferrochelatase (EC 4.98.1.1); coproporphyrin ferrochelatase (EC 4.99.1.9). Genes: hemH (Nstercoris_01704, A0A4Y1YNP5)
  heme b + 2 H(+) = protoporphyrin IX + Fe(2+) [RHEA:22584]
  Fe-coproporphyrin III + 2 H(+) = coproporphyrin III + Fe(2+) [RHEA:49572]

Not placed at a step:
Other members. Genes: Nstercoris_00196 (A0A4Y1YJI6)
